Pyruvate fermentation in Neisseria musculi

Class: Fermentation. Proteins placed by automatic annotation (unreviewed entries).

Sub-pathway: formate from pyruvate
Step 1 of 1: formate C-acetyltransferase (EC 2.3.1.54). Genes: pflB (H7A79_0238, A0A7H1MFA2)
  formate + acetyl-CoA = pyruvate + CoA [RHEA:11844]
